Clusters of the STRING functional association network
Organism: Bos taurus

Messenger ribonucleoprotein complex, and Fragile X-related protein 1, C-terminal region 1: STAU1, CPEB1, CPEB4, CPEB3, FMR1, CPEB2, TENT2, STAU2, FXR2, FXR1
B-box-type zinc finger: TRIM24, TRIM39, TRIM59, TRIM32, TRIM54, TRIM42, TRIM11, TRIM47, TRIM41, TRIM62, TRIM66, TRIM65, TRIM14, TRIM37, TRIM9, SMARCAD1, TRIM44, TRIM36, TRIM33, TRIM8, TRIM29
Mixed, incl. Negative regulation of viral transcription, and B-box zinc finger: TRIM59, TRIM32, TRIM54, TRIM42, TRIM11, TRIM47, TRIM41, TRIM62, TRIM66, TRIM65, TRIM14, TRIM37, TRIM9, TRIM44, TRIM8, TRIM29
Negative regulation of viral transcription, and Negative regulation of protein K48-linked ubiquitination: TRIM32, TRIM11, TRIM41, TRIM62, TRIM66, TRIM9, TRIM44, TRIM8
Mixed, incl. COS domain, and B-box zinc finger: TRIM59, TRIM54, TRIM42, TRIM47, TRIM65, TRIM37
FMR1, tudor domain, and CEBP, ZZ domain superfamily: CPEB4, FMR1, CPEB2, FXR2, FXR1
Mixed, incl. E3 ubiquitin-protein ligase makorin 1, C-terminal, and Zinc finger, B-box, chordata: RNF149, ARMC12, TRIM17, TRIM7, LRRC57, MKRN3
Mostly uncharacterized, incl. Suppression of viral release by host, and F-box only protein FBXO9/FBXO48: ANKRD29, SPACA9, OR6C76, OLA1, NFKBID, TRIM40, TRIM15, SERPINI2, FBXO9, TRIM26, OR5V1, OR12D3, TFEC, SERPINE3, WDR49, WDFY2, ENSBTAP00000069421
Mixed, incl. F-box only protein FBXO9/FBXO48, and WD repeat and FYVE domain-containing protein 1/2: ANKRD29, SPACA9, OR6C76, OLA1, TRIM15, SERPINI2, FBXO9, SERPINE3, WDR49, WDFY2
Mixed, incl. WD repeat and FYVE domain-containing protein 1/2, and TGS-like: ANKRD29, SPACA9, OLA1, SERPINE3, WDFY2
Mixed, incl. Costars domain, and Morc, S5 domain 2-like: ABRACL, MORC2, CTHRC1, TRIM38, AAGAB, ZNF182
Mixed, incl. FAM209 family, and PLD-like domain: NLRP14, LANCL3, SYTL5, LOC101904413, KCNK4, FAM83F, MEX3C, MAGEB16, LOC100851999, LOC101905505, TCFL5, G3N3X0_BOVIN, MTSS1, TRIM4, CCDC88B, GPR137, C8H9orf131, LOC786597, PRRG1
Mostly uncharacterized, incl. PLD-like domain, and Transcription factor-like 5/SOLH1/2: NLRP14, LANCL3, SYTL5, KCNK4, FAM83F, MEX3C, MAGEB16, TCFL5, MTSS1, TRIM4, CCDC88B, GPR137, PRRG1
Mixed, incl. Mechanosensitive cation channel activity, and Integral membrane protein GPR137: KCNK4, MEX3C, TRIM4, CCDC88B, GPR137
Mixed, incl. Transcription factor-like 5/SOLH1/2, and Synaptotagmin-like protein 4/5, C2A domain: NLRP14, LANCL3, SYTL5, MAGEB16, TCFL5, PRRG1
FAM209 family, and REJ domain: LOC101904413, LOC100851999, LOC101905505, C8H9orf131, LOC786597
Mixed, incl. SAB domain, and Serpentine type 7TM GPCR chemoreceptor Srsx: EPB41L1, CNBD2, G3X6N8_BOVIN, LMAN2, PRR7, KIAA1191, PRAP1, LOC614895, TRIM52, DNPH1, LOC107131149, LOC100337324, LOC783313, EPB41L3, LOC541022, LOC512948, LOC504888, LOC782513, LOC100298850, ENSBTAP00000061050, OR7A115, ENSBTAP00000062373, LOC785624, ENSBTAP00000062731, LOC100295735, EPB41L2, LOC785946, LOC787882, ENSBTAP00000067555, BTNL9, ENSBTAP00000068804, LOC516132, LOC107131150, LOC132345687, LOC788626
Mostly uncharacterized, incl. Legume-like lectin, and Butyrophilin (BTN) family interactions: G3X6N8_BOVIN, LMAN2, PRR7, LOC614895, TRIM52, LOC107131149, LOC100337324, LOC783313, LOC541022, LOC512948, LOC504888, LOC782513, LOC100298850, OR7A115, ENSBTAP00000062373, ENSBTAP00000062731, LOC100295735, LOC785946, LOC787882, ENSBTAP00000067555, BTNL9, ENSBTAP00000068804, LOC107131150, LOC132345687, LOC788626
Mostly uncharacterized, incl. Legume-like lectin, and Butyrophilin (BTN) family interactions: G3X6N8_BOVIN, LMAN2, PRR7, LOC614895, TRIM52, LOC107131149, LOC100337324, LOC541022, LOC512948, LOC504888, LOC782513, LOC100298850, ENSBTAP00000062373, ENSBTAP00000062731, LOC785946, ENSBTAP00000067555, BTNL9, LOC107131150, LOC132345687, LOC788626
Mostly uncharacterized, incl. Legume-like lectin, and Butyrophilin (BTN) family interactions: G3X6N8_BOVIN, LMAN2, PRR7, LOC614895, TRIM52, LOC107131149, LOC100337324, LOC541022, LOC512948, ENSBTAP00000062373, LOC785946, ENSBTAP00000067555, BTNL9, LOC107131150, LOC132345687
Mixed, incl. Legume-like lectin, and Butyrophilin (BTN) family interactions: G3X6N8_BOVIN, LMAN2, PRR7, TRIM52, LOC100337324, LOC512948, ENSBTAP00000067555, BTNL9, LOC107131150, LOC132345687
Mixed, incl. Legume-like lectin, and Butyrophilin (BTN) family interactions: LMAN2, PRR7, LOC512948, BTNL9, LOC132345687
Ras GTPase-activating protein-binding protein, and Caprin: CAPRIN1, G3BP1, G3BP2, TIA1, USP10
Mixed, incl. SAB domain, and Deoxyribonucleoside monophosphate catabolic process: EPB41L1, CNBD2, KIAA1191, PRAP1, DNPH1, EPB41L3, EPB41L2
Mostly uncharacterized, incl. Kazrin, and Protein-L-isoaspartate(D-aspartate) O-methyltransferase: ZNF570, GMCL1, MESD, LOC506486, ADAP2, LMAN2L, RAP2C, ST18, RSPH10B, EIF2AK1, ANKRD61, EVI2B, EVI2A, AFAP1, FAM110D, KAZN, RNF135, PCMTD1, SPIN4, CRLF3, NYAP2, LOC574091, SMTNL2, TMEM35A, ZNF311, RNF186, PCMTD2, LOC513151, ZGLP1, SOWAHB, C28H10orf53, MPV17L, SH3TC1, ZNF385D, COPRS, ABLIM2, KAZN-2, SORCS2, ZBTB8A, PYROXD2, LOC100848076, KRCC1, ENSBTAP00000074124
Mostly uncharacterized, incl. Kazrin, and DoxX family: ZNF570, GMCL1, MESD, LOC506486, ADAP2, LMAN2L, RSPH10B, EIF2AK1, ANKRD61, EVI2B, EVI2A, AFAP1, FAM110D, KAZN, RNF135, SPIN4, CRLF3, NYAP2, SMTNL2, TMEM35A, ZNF311, RNF186, ZGLP1, SH3TC1, ZNF385D, COPRS, ABLIM2, KAZN-2, SORCS2, ZBTB8A, KRCC1
Mostly uncharacterized, incl. Kazrin, and DoxX family: ZNF570, GMCL1, MESD, RSPH10B, EIF2AK1, ANKRD61, AFAP1, FAM110D, KAZN, SPIN4, NYAP2, SMTNL2, TMEM35A, ZGLP1, SH3TC1, ZNF385D, ABLIM2, KAZN-2, SORCS2, KRCC1
Mixed, incl. Kazrin, and DoxX family: GMCL1, RSPH10B, EIF2AK1, ANKRD61, FAM110D, KAZN, SPIN4, NYAP2, TMEM35A, ZGLP1, ZNF385D, KAZN-2
Mixed, incl. Kazrin, and DoxX family: RSPH10B, EIF2AK1, ANKRD61, FAM110D, KAZN, TMEM35A, KAZN-2
Mixed, incl. Neuronal tyrosine-phosphorylated phosphoinositide-3-kinase adapter 1/2, and Germ cell-less protein-like: GMCL1, SPIN4, NYAP2, ZGLP1, ZNF385D
Mixed, incl. SH3 domain and tetratricopeptide repeat-containing protein SH3TC1/SH3TC2, and Positive regulation of skeletal muscle acetylcholine-gated channel clustering: ZNF570, MESD, AFAP1, SMTNL2, SH3TC1, ABLIM2, SORCS2, KRCC1
Mostly uncharacterized, incl. ADAP, PH domain 1, and RIG-I binding: LOC506486, ADAP2, LMAN2L, EVI2B, EVI2A, RNF135, CRLF3, ZNF311, RNF186, COPRS, ZBTB8A
Mixed, incl. ADAP, PH domain 1, and Histone H4-R3 methylation: ADAP2, EVI2B, EVI2A, CRLF3, COPRS
Mixed, incl. Protein-L-isoaspartate(D-aspartate) O-methyltransferase, and Negative regulation of hydrogen peroxide metabolic process: RAP2C, ST18, PCMTD1, PCMTD2, LOC513151, SOWAHB, C28H10orf53, MPV17L, PYROXD2, LOC100848076, ENSBTAP00000074124
Mixed, incl. Protein-L-isoaspartate(D-aspartate) O-methyltransferase, and Negative regulation of hydrogen peroxide metabolic process: RAP2C, PCMTD1, PCMTD2, SOWAHB, MPV17L, PYROXD2
Mostly uncharacterized, incl. Scavenger receptor Cys-rich, and Sperm-specific antigen 2 C-terminus: ZNF135, PSD, SPRY3, PROSER1, BCL2L15, ZNF227, ALX1, KLRG2, LANCL2, CYB561A3, KLK15, PHTF1, RSBN1, RWDD2B, USP16, IPP, EFCAB2, LRRIQ1, NUPR2, CPAMD8, ZMAT4, OR10G6, SLC27A3, G3X8C9_BOVIN, ITPRID1, HPSE2-2, LOC526877, LOC104969122, HPSE2, CHRNA10, LOC101907335, ITPRID2, ACP6, HNRNPAB, NHLRC3, ENSBTAP00000063382, EFCAB11, TMEM200B, WC-7, CD163L1, ENSBTAP00000071751, TSGA10IP, C6H4orf36, LOC512579, WC1.3, ANXA9
Mostly uncharacterized, incl. Sperm-specific antigen 2 C-terminus, and Nuclear protein 1-like: ZNF135, PSD, SPRY3, ZNF227, ALX1, LANCL2, CYB561A3, KLK15, IPP, EFCAB2, LRRIQ1, NUPR2, ZMAT4, OR10G6, ITPRID1, HPSE2-2, LOC526877, HPSE2, CHRNA10, ITPRID2, HNRNPAB, EFCAB11, TSGA10IP, CD163L1
Mixed, incl. Sperm-specific antigen 2 C-terminus, and Nuclear protein 1-like: LANCL2, KLK15, EFCAB2, NUPR2, ZMAT4, ITPRID1, LOC526877, CHRNA10, ITPRID2, HNRNPAB, EFCAB11, TSGA10IP, CD163L1
Mixed, incl. Sperm-specific antigen 2 C-terminus, and Zinc finger, double-stranded RNA binding: KLK15, EFCAB2, ZMAT4, ITPRID1, EFCAB11
Mixed, incl. Nuclear protein 1-like, and CARG-binding factor, N-terminal: LANCL2, NUPR2, LOC526877, HNRNPAB, TSGA10IP
